One subsystem of EMBL GEMs Hoeflea phototrophica DFL 43, a genome-scale metabolic model of Hoeflea phototrophica DFL 43: 6 reactions and 8 genes.
The model file names no subsystems; reactions are grouped by the subsystem or pathway that their identifiers have in BiGG, VMH, KEGG or MetaCyc, so a group may be only a fragment of its pathway.

1. Allantoinase, EC 3.5.2.5
   Allantoin + H2O → Allantoate + H+  (cytosol)
   Genes: WP_007197970.1 or WP_040449099.1

2. Cyanate aminohydrolase, EC 4.2.1.104
   Cyanate + 3 H+ + Bicarbonate → 2 CO2 + Ammonium  (cytosol)
   Genes: WP_040450194.1

3. GLYCL 2, EC 2.1.2.10
   CO2 + 5,10-Methylenetetrahydrofolate + NADH + Ammonium → Glycine + NAD+ + 5,6,7,8-Tetrahydrofolate  (cytosol)
   Genes: WP_007195953.1 or WP_007198318.1 or WP_007198659.1

4. Carboxylic acid dissociation
   CO2 + H2O ⇌ Carbonic acid  (cytosol)
   Genes: WP_007199453.1

5. Nitrite Reductase (Menaquinole-8, periplasm)
   3 Menaquinol 8 [cytosol] + 2 H+ [periplasm] + Nitrite [periplasm] → 3 Menaquinone 8 [cytosol] + 2 H2O [periplasm] + Ammonium [periplasm]

6. Ureidoglycolate hydrolase, EC 3.5.3.19
   2 H+ + H2O + (-)-Ureidoglycolate → CO2 + Glyoxylate + 2 Ammonium  (cytosol)
   Genes: WP_007196405.1

Subsystem: Nitrogen metabolism